Organism: Rhizobium grahamii CCGE 502. Proteins placed by automatic annotation (unreviewed entries).

Sub-pathway: UDP-N-acetyl-alpha-D-glucosamine from N-acetyl-alpha-D-glucosamine 1-phosphate
Step 1 of 1: UDP-N-acetylglucosamine diphosphorylase (EC 2.7.7.23); glucosamine-1-phosphate N-acetyltransferase (EC 2.3.1.157). Genes: glmU (RGCCGE502_09685, S3IIM1)
  N-acetyl-alpha-D-glucosamine 1-phosphate + UTP + H(+) = UDP-N-acetyl-alpha-D-glucosamine + diphosphate [RHEA:13509]
  alpha-D-glucosamine 1-phosphate + acetyl-CoA = N-acetyl-alpha-D-glucosamine 1-phosphate + CoA + H(+) [RHEA:13725]

Pathway: UDP-N-acetyl-alpha-D-glucosamine biosynthesis (nucleotide-sugar biosynthesis) in Rhizobium grahamii CCGE 502.
